Murein Recycling in Streptomyces noursei ATCC 11455
Subsystem of EMBL GEMs Streptomyces noursei ATCC 11455, a genome-scale metabolic model of Streptomyces noursei ATCC 11455. It holds 18 reactions and 12 genes.
The model file names no subsystems; reactions are grouped by the subsystem or pathway that their identifiers have in BiGG, VMH, KEGG or MetaCyc, so a group may be only a fragment of its pathway.

- D-Alanyl-D-alanine + H2O => 2 D-Alanine in the cytosol. D-alanine-D-alanine dipeptidase (EC 3.4.13.22), encoded by WP_079142705.1.
- H2O + Two disacharide linked murein units, pentapeptide crosslinked tetrapeptide (A2pm->D-ala) (middle of chain) => Two linked disacharide pentapeptide and tetrapeptide murein units (uncrosslinked, middle of chain) in the periplasm. Murein D,D-endopeptidase (murein5px4p) (periplasm), encoded by WP_067348444.1 or WP_067350195.1.
- H2O + Three disacharide linked murein units (tetrapeptide crosslinked tetrapeptide (A2pm->D-ala) & tetrapeptide corsslinked tetrapeptide (A2pm->D-ala)) (middle of chain) => Three disacharide linked murein units (tetrapeptide crosslinked tetrapeptide (A2pm->D-ala), one uncrosslinked tetrapaptide) (middle of chain) in the periplasm. Murein D,D-endopeptidase (murein4px4px4p) (periplasm), encoded by WP_067348444.1 or WP_067350195.1.
- Three disacharide linked murein units (tetrapeptide crosslinked tetrapeptide (A2pm->D-ala), one uncrosslinked tetrapaptide) (middle of chain) => N-Acetyl-D-glucosamine(anhydrous)N-Acetylmuramyl-tetrapeptide + Two disacharide linked murein units, tetrapeptide corsslinked tetrapeptide (A2pm->D-ala) (middle of chain) in the periplasm. Murein lytic transglycosylase (murein4px4p4p) (periplasm), encoded by WP_067348248.1 or WP_067355565.1.
- N-Acetyl-D-glucosamine(anhydrous)N-Acetylmuramyl-tetrapeptide + H2O => D-Alanine + N-Acetyl-D-glucosamine(anhydrous)N-Acetylmuramyl-tripeptide in the periplasm. N-Acetyl-D-glucosamine(anhydrous)N-Acetylmuramyl-tetrapeptide L,D-carboxypeptidase (periplasmic), no gene assigned.
- N-Acetyl-D-glucosamine(anhydrous)N-Acetylmuramyl-tripeptide [periplasm] + H+ [periplasm] => N-Acetyl-D-glucosamine(anhydrous)N-Acetylmuramyl-tripeptide [cytosol] + H+ [cytosol]. GlcNAc-anhMurNAc tripeptide transport in via proton symport (periplasm), no gene assigned.
- N-Acetyl-D-glucosamine(anhydrous)N-Acetylmuramyl-tripeptide + H2O => L-alanine-D-glutamate-meso-2,6-diaminoheptanedioate + N-Acetyl-D-glucosamine(anhydrous)N-Acetylmuramic acid in the cytosol. N-Acetyl-D-glucosamine(anhydrous)N-Acetylmuramyl-tripeptide amidase, encoded by WP_079142916.1.
- L-alanine-D-glutamate-meso-2,6-diaminoheptanedioate + ATP + UDP-N-acetylmuramate => ADP + H+ + Phosphate + UDP-N-acetylmuramoyl-L-alanyl-D-gamma-glutamyl-meso-2,6-diaminopimelate in the cytosol. UDP-N-acetylmuramate:L-alanyl-gamma-D-glutamyl-meso-diaminopimelate ligase, no gene assigned.
- N-Acetyl-D-glucosamine(anhydrous)N-Acetylmuramic acid + H2O => N-Acetyl-D-glucosamine + 1,6-anhydrous-N-Acetylmuramate in the cytosol. N-Acetyl-D-glucosamine(anhydrous)N-Acetylmuramyl beta -1,4-N-acetylglucosaminidase, encoded by WP_067351329.1.
- N-Acetyl-D-glucosamine + ATP => N-Acetyl-D-glucosamine 6-phosphate + ADP + H+ in the cytosol. N-acetylglucosamine kinase (EC 2.7.1.59), no gene assigned.
- 1,6-anhydrous-N-Acetylmuramate + ATP + H2O => N-acetylmuramate 6-phosphate + ADP + H+ in the cytosol. 1,6-anhydrous-N-Acetylmuramate kinase, no gene assigned.
- N-Acetyl-D-glucosamine(anhydrous)N-Acetylmuramyl-tripeptide + H2O => N-Acetyl-D-glucosamine + 1,6-anhydrous-N-Acetylmuramyl-tripeptide in the cytosol. N-Acetyl-D-glucosamine(anhydrous)N-Acetylmuramyl-tripeptide beta -1,4-N-acetylglucosaminidase, encoded by WP_067351329.1.
- 1,6-anhydrous-N-Acetylmuramyl-tripeptide + H2O => L-alanine-D-glutamate-meso-2,6-diaminoheptanedioate + 1,6-anhydrous-N-Acetylmuramate in the cytosol. Anhydrous-N-Acetylmuramyl-tripeptide amidase, encoded by WP_079142916.1.
- H2O + Two disacharide linked murein units, tetrapeptide corsslinked tetrapeptide (A2pm->D-ala) (middle of chain) => Two linked disacharide tetrapeptide murein units (uncrosslinked, middle of chain) in the periplasm. Murein D,D-endopeptidase (murein4px4p) (periplasm), encoded by WP_067348444.1 or WP_067350195.1.
- Two linked disacharide tetrapeptide murein units (uncrosslinked, middle of chain) => 2 N-Acetyl-D-glucosamine(anhydrous)N-Acetylmuramyl-tetrapeptide in the periplasm. Murein lytic transglycosylase (murein4p4p) (periplasm), encoded by WP_067348248.1 or WP_067355565.1.
- H2O + Two disacharide linked murein units, pentapeptide corsslinked tripeptide (A2pm->A2pm) (middle of chain) => Two linked disacharide pentapeptide and tripeptide murein units (uncrosslinked, middle of chain) in the periplasm. Murein L,D-endopeptidase (murein5px3p) (periplasm), encoded by WP_067346307.1 or WP_067346482.1 or WP_067346774.1 or WP_067348354.1 or WP_067358171.1.
- Two linked disacharide tetrapeptide and tripeptide murein units (uncrosslinked, middle of chain) => N-Acetyl-D-glucosamine(anhydrous)N-Acetylmuramyl-tripeptide + N-Acetyl-D-glucosamine(anhydrous)N-Acetylmuramyl-tetrapeptide in the periplasm. Murein lytic transglycosylase (murein4p3p) (periplasm), encoded by WP_067348248.1 or WP_067355565.1.
- Two linked disacharide tripeptide murein units (uncrosslinked, middle of chain) => 2 N-Acetyl-D-glucosamine(anhydrous)N-Acetylmuramyl-tripeptide in the periplasm. Murein lytic transglycosylase (murein3p3p) (periplasm), encoded by WP_067348248.1 or WP_067355565.1.